A KEGG organism pathway
Organism: Methanomethylovorans hollandica (Prokaryotes > Archaea > Methanobacteriota > Methanomethylovorans)
Genes are placed on KEGG's reference pathway by orthology. The organism may not use every step.

[Interactions and regulation (reference wiring, genes placed by orthology)]
  Metho_1431 [cheA] activates Metho_1429 [cheY] and Metho_1430 [cheB] by phosphorylation.
  Metho_1430 [cheB] activates and inhibits Metho_0962 [mcp] by demethylation.
  Metho_0962 [mcp] activates the complex of Metho_1021 [cheW] + Metho_1431 [cheA].
  Metho_1429 [cheY] dissociates from Metho_1432 [cheC]/Metho_1434 [cheC]/Metho_1437 [cheC].
  Metho_1432 [cheC]/Metho_1434 [cheC]/Metho_1437 [cheC] binds Metho_1435 [cheD].
  Metho_1435 [cheD] activates Metho_0962 [mcp].
  Metho_1433 [cheR] activates and inhibits Metho_0962 [mcp] by methylation.

[Genes]
  Metho_0962: methyl-accepting chemotaxis protein [K03406]
  Metho_1431: chemotaxis protein histidine kinase-like protein [K03407; EC 2.7.13.3]
  Metho_1021: chemotaxis signal transduction protein [K03408]
  Metho_1429: chemotaxis response regulator containing a CheY-like receiver domain and a methylesterase domain [K03413]
  Metho_1432: chemotaxis protein CheC, inhibitor of MCP methylation [K03410]
  Metho_1434: chemotaxis protein CheC, inhibitor of MCP methylation [K03410]
  Metho_1437: chemotaxis protein CheC, inhibitor of MCP methylation [K03410]
  Metho_1430: chemotaxis response regulator containing a CheY-like receiver domain and a methylesterase domain [K03412; EC 3.1.1.61, 3.5.1.44]
  Metho_1435: chemotaxis protein [K03411; EC 3.5.1.44]
  Metho_1433: methylase of chemotaxis methyl-accepting protein [K00575; EC 2.1.1.80]

Name of this pathway: Bacterial chemotaxis - Methanomethylovorans hollandica
KEGG pathway mhz02030
Class: Cellular Processes > Cell motility
